16S rRNA modification in Algicella marina 9Alg 56

Genome GCF_009931615.1 (Alphaproteobacteria); 12 of 16 orthologous groups present.

- RsmA, 16S rRNA A1518 and A1519 N6-dimethyltransferase RsmA/KsgA/DIM1 (COG0030; EC 2.1.1.182): GO499_RS06750 (WP_161861488.1, 277 aa)
- RsmB, 16S rRNA C967 or C1407 C5-methylase, RsmB/RsmF family (COG0144; EC 2.1.1.176): GO499_RS06495 (WP_161861441.1, 391 aa), GO499_RS12650 (WP_284154724.1, 421 aa)
- RsmC, 16S rRNA G1207 or 23S rRNA G1835 methylase RsmC/RlmG (COG2813; EC 2.1.1.172;EC 2.1.1.174): GO499_RS00625 (WP_161860360.1, 314 aa)
- RsmD, 16S rRNA G966 N2-methylase RsmD (COG0742; EC 2.1.1.171): GO499_RS15490 (WP_161863028.1, 185 aa)
- RsmE, 16S rRNA U1498 N3-methylase RsmE (COG1385; EC 2.1.1.193): GO499_RS12505 (WP_161862490.1, 244 aa)
- RsmG, 16S rRNA G527 N7-methylase RsmG (COG0357; EC 2.1.1.170): GO499_RS16175 (WP_161863148.1, 204 aa)
- RmsH, 16S rRNA C1402 N4-methylase RsmH (COG0275; EC 2.1.1.199): GO499_RS01980 (WP_284154862.1, 330 aa)
- RsmI, 16S rRNA C1402 (ribose-2'-O) methylase RsmI (COG0313; EC 2.1.1.198): GO499_RS12450 (WP_284154715.1, 285 aa)
- RimM, 16S rRNA maturation factor RimM (COG0806): GO499_RS11485 (WP_161862312.1, 182 aa)
- RsuA, 16S rRNA U516 or 23S rRNA U2605 pseudouridylate synthase RsuA (COG1187; EC 5.4.99.19): GO499_RS01945 (WP_161860606.1, 261 aa)
- YbeY, 16S rRNA maturation RNase YbeY (COG0319): GO499_RS13780 (WP_161862712.1, 166 aa)
- RlmE, 16S rRNA U1369 methylase RlmE/FtsJ (COG0293): GO499_RS07280 (WP_161861576.1, 243 aa)
Not found in this genome: IMP4 (COG2136), Nop10 (COG2260), Tsr3 (COG2042), GAR1 (COG3277)
